Threonine biosynthesis in Pseudactinotalea HY158

Genome GCF_009660225.1 (Actinomycetota); 2 of 3 orthologous groups present.

- ThrB, Homoserine kinase (COG0083; EC 2.7.1.39): GCE65_RS04745 (WP_153877565.1, 297 aa)
- ThrC, Threonine synthase (COG0498; EC 4.2.3.1): GCE65_RS04740 (WP_152817647.1, 352 aa)
Not found in this genome: SrkA (COG2334)
